Organism: Digitaria exilis
Source: MapMan bin assignment (PLAZA 5.0)

Genes assigned to this bin (14):
Dexi9A01G0005100, Dexi9A01G0009300, Dexi5B01G0003140, Dexi3B01G0000450, Dexi9B01G0008920, Dexi9B01G0004850, Dexi3B01G0014220, Dexi3A01G0021160, Dexi3A01G0000400, Dexi8B01G0000420, Dexi3A01G0013960, Dexi3B01G0021740, Dexi8A01G0000410, Dexi5A01G0003120

MapMan bin: Vesicle trafficking > post-Golgi trafficking > vesicle tethering > RAB-GTPase membrane association > RAB-GDI displacement factor (GDF) activities > B-G-class Rab-GDF protein
Identifier: 22.3.4.4.3.2
Parent bin: Vesicle trafficking > post-Golgi trafficking > vesicle tethering > RAB-GTPase membrane association > RAB-GDI displacement factor (GDF) activities
